Histidine metabolism - Pseudomonas brenneri
KEGG pathway pbre00340
Organism: Pseudomonas brenneri (Prokaryotes > Bacteria > other Gammaproteobacteria > Pseudomonas)
The steps and any description are KEGG's general ones. This genome's genes are matched to them by orthology.
Class: Metabolism > Amino acid metabolism

[Histidine biosynthesis, PRPP => histidine (module M00026, complete in this genome)]
(1) 5-Phospho-alpha-D-ribose 1-diphosphate <=> 1-(5-Phospho-D-ribosyl)-ATP. 1-(5-Phospho-D-ribosyl)-ATP + Diphosphate <=> ATP + 5-Phospho-alpha-D-ribose 1-diphosphate (R01071, EC 2.4.2.17). Catalysed by ATP phosphoribosyltransferase: hisG (QDY63_24590); ATP phosphoribosyltransferase regulatory subunit: QDY63_03945.
(2) 1-(5-Phospho-D-ribosyl)-ATP => Phosphoribosyl-AMP. 1-(5-Phospho-D-ribosyl)-ATP + H2O <=> Phosphoribosyl-AMP + Diphosphate (R04035, EC 3.6.1.31). Catalysed by phosphoribosyl-ATP pyrophosphohydrolase: QDY63_03255.
(3) Phosphoribosyl-AMP => 5-(5-Phospho-D-ribosylaminoformimino)-1-(5-phosphoribosyl)-imidazole-4-carboxamide. Phosphoribosyl-AMP + H2O <=> 5-(5-Phospho-D-ribosylaminoformimino)-1-(5-phosphoribosyl)-imidazole-4-carboxamide (R04037, EC 3.5.4.19). Catalysed by phosphoribosyl-AMP cyclohydrolase: hisI (QDY63_00755), hisI (QDY63_03260).
(4) 5-(5-Phospho-D-ribosylaminoformimino)-1-(5-phosphoribosyl)-imidazole-4-carboxamide <=> N-(5'-Phospho-D-1'-ribulosylformimino)-5-amino-1-(5''-phospho-D-ribosyl)-4-imidazolecarboxamide (R04640, EC 5.3.1.16). Catalysed by phosphoribosylformimino-5-aminoimidazole carboxamide ribotide isomerase: hisA (QDY63_02965).
(5) N-(5'-Phospho-D-1'-ribulosylformimino)-5-amino-1-(5''-phospho-D-ribosyl)-4-imidazolecarboxamide => D-erythro-1-(Imidazol-4-yl)glycerol 3-phosphate. N-(5'-Phospho-D-1'-ribulosylformimino)-5-amino-1-(5''-phospho-D-ribosyl)-4-imidazolecarboxamide + L-Glutamine <=> D-erythro-1-(Imidazol-4-yl)glycerol 3-phosphate + 1-(5'-Phosphoribosyl)-5-amino-4-imidazolecarboxamide + L-Glutamate (R04558, EC 4.3.2.10). Catalysed by imidazole glycerol-phosphate synthase subunit HisF: hisF (QDY63_02970); imidazole glycerol-phosphate synthase subunit HisH: hisH (QDY63_02955).
(6) D-erythro-1-(Imidazol-4-yl)glycerol 3-phosphate => 3-(Imidazol-4-yl)-2-oxopropyl phosphate. D-erythro-1-(Imidazol-4-yl)glycerol 3-phosphate <=> 3-(Imidazol-4-yl)-2-oxopropyl phosphate + H2O (R03457, EC 4.2.1.19). Catalysed by imidazoleglycerol-phosphate dehydratase: hisB (QDY63_02950).
(7) 3-(Imidazol-4-yl)-2-oxopropyl phosphate <=> L-Histidinol phosphate. L-Histidinol phosphate + 2-Oxoglutarate <=> 3-(Imidazol-4-yl)-2-oxopropyl phosphate + L-Glutamate (R03243, EC 2.6.1.9). Catalysed by histidinol-phosphate aminotransferase: hisC (QDY63_12850), hisC (QDY63_19980), hisC (QDY63_24580).
(8) L-Histidinol phosphate => L-Histidinol. L-Histidinol phosphate + H2O <=> L-Histidinol + Orthophosphate (R03013, EC 3.1.3.15). Catalysed by histidinol-phosphatase: QDY63_20415, QDY63_28415.
(9) L-Histidinol => L-Histidinal. L-Histidinol + NAD+ <=> L-Histidinal + NADH + H+ (R03012, EC 1.1.1.23). Catalysed by histidinol dehydrogenase: hisD (QDY63_24585).
(10) L-Histidinal => L-Histidine. L-Histidinal + H2O + NAD+ <=> L-Histidine + NADH + H+ (R01163, EC 1.1.1.23). Catalysed by histidinol dehydrogenase: hisD.

[Histidine degradation, histidine => N-formiminoglutamate => glutamate (module M00045, complete in this genome)]
(1) L-Histidine => Urocanate. L-Histidine <=> Urocanate + Ammonia (R01168, EC 4.3.1.3). Catalysed by histidine ammonia-lyase: hutH (QDY63_03150), hutH (QDY63_03155), QDY63_03495.
(2) Urocanate => 4-Imidazolone-5-propanoate. 4-Imidazolone-5-propanoate <=> Urocanate + H2O (R02914, EC 4.2.1.49). Catalysed by urocanate hydratase: hutU (QDY63_03125).
(3) 4-Imidazolone-5-propanoate => N-Formimino-L-glutamate. 4-Imidazolone-5-propanoate + H2O <=> N-Formimino-L-glutamate (R02288, EC 3.5.2.7). Catalysed by imidazolonepropionase: hutI (QDY63_03170).
(4) N-Formimino-L-glutamate => N-Formyl-L-glutamate. N-Formimino-L-glutamate + H2O <=> N-Formyl-L-glutamate + Ammonia (R02286, EC 3.5.3.13). Catalysed by formimidoylglutamate deiminase: QDY63_03110.
(5) N-Formyl-L-glutamate => L-Glutamate. N-Formyl-L-glutamate + H2O <=> Formate + L-Glutamate (R00525, EC 3.5.1.68). Catalysed by N-formylglutamate deformylase: hutG (QDY63_03175).

[Further reactions]
  L-Glutamate + L-Cysteine => gamma-L-Glutamyl-L-cysteine. ATP + L-Glutamate + L-Cysteine <=> ADP + Orthophosphate + gamma-L-Glutamyl-L-cysteine (R00894, EC 6.3.2.2). Catalysed by glutamate---cysteine ligase: gshA (QDY63_02560).
  Imidazole-4-acetaldehyde => Imidazole-4-acetate. Imidazole-4-acetaldehyde + NAD+ + H2O <=> Imidazole-4-acetate + NADH + H+ (R04065, EC 1.2.1.3). Catalysed by aldehyde dehydrogenase (NAD+): QDY63_15590, QDY63_19140.

[Modules complete in this genome]
  Histidine biosynthesis, PRPP => histidine (M00026)
  Histidine degradation, histidine => N-formiminoglutamate => glutamate (M00045)
